Tetrahydrofolate interconversion in Thermogemmata fonticola

Class: One-carbon metabolism. Proteins placed by automatic annotation (unreviewed entries).

Member: glycine hydroxymethyltransferase (EC 2.1.2.1). Genes: glyA (H0921_09465, A0A7V9ABM0)
  (6R)-5,10-methylene-5,6,7,8-tetrahydrofolate + glycine + H2O = (6S)-5,6,7,8-tetrahydrofolate + L-serine [RHEA:15481]
Member: methylenetetrahydrofolate reductase (NADH) (EC 1.5.1.54); methylenetetrahydrofolate reductase [NAD(P)H] (EC 1.5.1.20). Genes: metF (H0921_04985, A0A7V8VCH6)
  (6S)-5-methyl-5,6,7,8-tetrahydrofolate + NAD(+) = (6R)-5,10-methylene-5,6,7,8-tetrahydrofolate + NADH + H(+) [RHEA:19821]
Member: methylenetetrahydrofolate dehydrogenase (NADP(+)) (EC 1.5.1.5); methenyltetrahydrofolate cyclohydrolase (EC 3.5.4.9). Genes: folD (H0921_09335, A0A7V8VEF7)
  (6R)-5,10-methylene-5,6,7,8-tetrahydrofolate + NADP(+) = (6R)-5,10-methenyltetrahydrofolate + NADPH [RHEA:22812]
  (6R)-5,10-methenyltetrahydrofolate + H2O = (6R)-10-formyltetrahydrofolate + H(+) [RHEA:23700]
